A KEGG organism pathway
Organism: Porphyromonas sp. oral taxon 275 (Prokaryotes > Bacteria > Bacteroidota > Porphyromonas)
Projected from a reference pathway through KEGG orthologs, so not all of it need apply to this organism.

## Reactions
* Deamino-NAD+ => NAD+. ATP + Deamino-NAD+ + L-Glutamine + H2O <=> AMP + Diphosphate + NAD+ + L-Glutamate (R00257, EC 6.3.5.1). Catalysed by NAD+ synthase (glutamine-hydrolysing): J4862_03190.
* Nicotinate D-ribonucleotide <=> Nicotinate. Nicotinate D-ribonucleotide + Diphosphate + ADP + Orthophosphate <=> Nicotinate + 5-Phospho-alpha-D-ribose 1-diphosphate + ATP + H2O + H+ (R01724, EC 6.3.4.21). Catalysed by nicotinate phosphoribosyltransferase: pncB (J4862_04520).
* Nicotinate D-ribonucleotide => Nicotinate D-ribonucleoside. Nicotinate D-ribonucleotide + H2O <=> Nicotinate D-ribonucleoside + Orthophosphate (R03346, EC 3.1.3.5). Catalysed by 5'/3'-nucleotidase: surE (J4862_08140).
* Nicotinate D-ribonucleoside <=> Nicotinate. Nicotinate D-ribonucleoside + Orthophosphate <=> Nicotinate + alpha-D-Ribose 1-phosphate + H+ (R02295, EC 2.4.2.1). Catalysed by purine-nucleoside phosphorylase: J4862_04165.
* Nicotinamide D-ribonucleotide => Nicotinamide-beta-riboside. Nicotinamide D-ribonucleotide + H2O <=> Nicotinamide-beta-riboside + Orthophosphate (R02323, EC 3.1.3.5). Catalysed by 5'/3'-nucleotidase: surE.
* Nicotinamide-beta-riboside <=> Nicotinamide. Nicotinamide-beta-riboside + Orthophosphate <=> Nicotinamide + alpha-D-Ribose 1-phosphate (R02294, EC 2.4.2.1). Catalysed by purine-nucleoside phosphorylase: J4862_04165.

Name of this pathway: Nicotinate and nicotinamide metabolism - Porphyromonas sp. oral taxon 275
KEGG pathway porp00760
Class: Metabolism > Metabolism of cofactors and vitamins
